One subsystem of EMBL GEMs Intrasporangium calvum DSM 43043, a genome-scale metabolic model of Intrasporangium calvum DSM 43043: 3 reactions and 6 genes.
The model file names no subsystems; reactions are grouped by the subsystem or pathway that their identifiers have in BiGG, VMH, KEGG or MetaCyc, so a group may be only a fragment of its pathway.

1. Hydroxyacylglutathione hydrolase, EC 3.1.2.6
   H2O + (R)-S-Lactoylglutathione -> Reduced glutathione + H+ + D-Lactate  (cytosol)
   Genes: WP_013491919.1 or WP_013493813.1

2. Methylglyoxal synthase, EC 4.2.3.3
   Dihydroxyacetone phosphate -> Methylglyoxal + Phosphate  (cytosol)
   Genes: WP_013491059.1 (can also be spontaneous)

3. Aldose reductase (methylglyoxal), EC 1.1.1.-
   H+ + Methylglyoxal + NADPH -> Acetol + NADP+  (cytosol)
   Genes: WP_013490991.1 or WP_013492063.1 or WP_013492298.1

Subsystem: Methylglyoxal Metabolism